One subsystem of EMBL GEMs Thermomonas fusca DSM 15424, a genome-scale metabolic model of Thermomonas fusca DSM 15424: 19 reactions and 16 genes.
The model file names no subsystems; reactions are grouped by the subsystem or pathway that their identifiers have in BiGG, VMH, KEGG or MetaCyc, so a group may be only a fragment of its pathway.

1. 3-deoxy-D-arabino-heptulosonate 7-phosphate synthetase, EC 2.5.1.54
   D-Erythrose 4-phosphate + H2O + Phosphoenolpyruvate → 2-Dehydro-3-deoxy-D-arabino-heptonate 7-phosphate + Phosphate  (cytosol)
   Genes: WP_028839577.1

2. 3-dehydroquinate synthase, EC 4.2.3.4
   2-Dehydro-3-deoxy-D-arabino-heptonate 7-phosphate → 3-Dehydroquinate + Phosphate  (cytosol)
   Genes: WP_083961169.1

3. 3-dehydroquinate dehydratase, irreversible, EC 4.2.1.10
   3-Dehydroquinate → 3-Dehydroshikimate + H2O  (cytosol)
   Genes: WP_028839177.1

4. Shikimate dehydrogenase, EC 1.1.1.282
   3-Dehydroshikimate + H+ + NADPH ⇌ NADP+ + Shikimate  (cytosol)
   Genes: WP_028840065.1

5. Shikimate kinase, EC 2.7.1.71
   ATP + Shikimate → ADP + H+ + Shikimate 5-phosphate  (cytosol)

6. 3-phosphoshikimate 1-carboxyvinyltransferase, EC 2.5.1.19
   Phosphoenolpyruvate + Shikimate 5-phosphate ⇌ 5-O-(1-Carboxyvinyl)-3-phosphoshikimate + Phosphate  (cytosol)
   Genes: WP_028838083.1

7. Chorismate synthase, EC 4.2.3.5
   5-O-(1-Carboxyvinyl)-3-phosphoshikimate → Chorismate + Phosphate  (cytosol)
   Genes: WP_028839063.1

8. Anthranilate synthase, EC 4.1.3.27
   Chorismate + L-Glutamine → Anthranilate + L-Glutamate + H+ + Pyruvate  (cytosol)
   Genes: WP_028839099.1 and WP_028839100.1

9. Anthranilate phosphoribosyltransferase, EC 2.4.2.18
   Anthranilate + 5-Phospho-alpha-D-ribose 1-diphosphate → Diphosphate + N-(5-Phospho-D-ribosyl)anthranilate  (cytosol)
   Genes: WP_028839101.1

10. Phosphoribosylanthranilate isomerase (irreversible), EC 5.3.1.24
   N-(5-Phospho-D-ribosyl)anthranilate → 1-(2-Carboxyphenylamino)-1-deoxy-D-ribulose 5-phosphate  (cytosol)
   Genes: WP_028839067.1

11. Indole-3-glycerol-phosphate synthase, EC 4.1.1.48
   1-(2-Carboxyphenylamino)-1-deoxy-D-ribulose 5-phosphate + H+ → C'-(3-Indolyl)-glycerol 3-phosphate + CO2 + H2O  (cytosol)
   Genes: WP_028839102.1

12. Tryptophan synthase (indoleglycerol phosphate), EC 4.2.1.20
   C'-(3-Indolyl)-glycerol 3-phosphate + L-Serine → Glyceraldehyde 3-phosphate + H2O + L-Tryptophan  (cytosol)
   Genes: WP_028839070.1 and WP_038053146.1

13. Tryptophan synthase (indoleglycerol phosphate), EC 4.2.1.20
   C'-(3-Indolyl)-glycerol 3-phosphate → Glyceraldehyde 3-phosphate + Indole  (cytosol)
   Genes: WP_028839070.1

14. Tryptophan synthase (indole), EC 4.2.1.20
   Indole + L-Serine → H2O + L-Tryptophan  (cytosol)
   Genes: WP_038053146.1

15. Phenylalanine transaminase, EC 2.6.1.9
   2-Oxoglutarate + L-Phenylalanine ⇌ L-Glutamate + Phenylpyruvate  (cytosol)
   Genes: WP_028838084.1 or WP_028839915.1

16. Tyrosine transaminase, EC 2.6.1.1, 2.6.1.5, 2.6.1.57
   2-Oxoglutarate + L-Tyrosine ⇌ 3-(4-Hydroxyphenyl)pyruvate + L-Glutamate  (cytosol)
   Genes: WP_028838084.1 or WP_028839915.1

17. Chorismate mutase, EC 5.4.99.5
   Chorismate → Prephenate  (cytosol)
   Genes: WP_038052247.1

18. Prephenate dehydrogenase, EC 1.3.1.12
   NAD+ + Prephenate → 3-(4-Hydroxyphenyl)pyruvate + CO2 + NADH  (cytosol)
   Genes: WP_028838083.1

19. Prephenate dehydratase, EC 4.2.1.91
   H+ + Prephenate → CO2 + H2O + Phenylpyruvate  (cytosol)
   Genes: WP_038052247.1

Genes: WP_028839101.1, WP_028839099.1, WP_028839100.1, WP_038052247.1, WP_028839063.1, WP_028839577.1, WP_083961169.1, WP_028839177.1, WP_028839102.1, WP_028838084.1, WP_028839915.1, WP_028838083.1, WP_028839067.1, WP_028840065.1, WP_028839070.1, WP_038053146.1

Subsystem: Tyrosine, Tryptophan, and Phenylalanine Metabolism